A KEGG organism pathway
Organism: Marichromatium purpuratum (Prokaryotes > Bacteria > other Gammaproteobacteria > Marichromatium)
Derived from the reference map by orthology, which does not show that the pathway is active here.

[Reaction sequence 1]
Step 1: alpha-D-Glucose => alpha-D-Glucose 6-phosphate. ATP + alpha-D-Glucose <=> ADP + alpha-D-Glucose 6-phosphate (R01786, EC 2.7.1.2). Catalysed by glucokinase: MARPU_02430.
Step 2: alpha-D-Glucose 6-phosphate <=> D-Fructose 6-phosphate (R13199, EC 5.3.1.9). Catalysed by glucose-6-phosphate isomerase: MARPU_15070.
Step 3: D-Fructose 6-phosphate => D-Fructose 1,6-bisphosphate. ATP + D-Fructose 6-phosphate <=> ADP + D-Fructose 1,6-bisphosphate (R00756, EC 2.7.1.11). Catalysed by ATP-dependent phosphofructokinase / diphosphate-dependent phosphofructokinase: MARPU_01895.
Step 4: D-Fructose 1,6-bisphosphate <=> Glycerone phosphate + D-Glyceraldehyde 3-phosphate (R01068, EC 4.1.2.13). Catalysed by fructose-bisphosphate aldolase, class II: MARPU_13520.
Step 5: Glycerone phosphate <=> D-Glyceraldehyde 3-phosphate. D-Glyceraldehyde 3-phosphate <=> Glycerone phosphate (R01015, EC 5.3.1.1). Catalysed by triosephosphate isomerase (TIM): MARPU_04350.
Step 6: D-Glyceraldehyde 3-phosphate <=> 3-Phospho-D-glyceroyl phosphate. D-Glyceraldehyde 3-phosphate + Orthophosphate + NAD+ <=> 3-Phospho-D-glyceroyl phosphate + NADH + H+ (R01061, EC 1.2.1.12). Catalysed by glyceraldehyde 3-phosphate dehydrogenase (phosphorylating): MARPU_13535.
Step 7: 3-Phospho-D-glyceroyl phosphate <=> 3-Phospho-D-glycerate. ATP + 3-Phospho-D-glycerate <=> ADP + 3-Phospho-D-glyceroyl phosphate (R01512, EC 2.7.2.3). Catalysed by phosphoglycerate kinase: MARPU_13530.
Step 8: 3-Phospho-D-glycerate <=> 2-Phospho-D-glycerate. 2-Phospho-D-glycerate <=> 3-Phospho-D-glycerate (R01518, EC 5.4.2.12). Catalysed by 2,3-bisphosphoglycerate-independent phosphoglycerate mutase: MARPU_11665.
Step 9: 2-Phospho-D-glycerate <=> Phosphoenolpyruvate. 2-Phospho-D-glycerate <=> Phosphoenolpyruvate + H2O (R00658, EC 4.2.1.11). Catalysed by enolase 1/2/3: eno (MARPU_02640).
Step 10: Phosphoenolpyruvate => Pyruvate. ATP + Pyruvate <=> ADP + Phosphoenolpyruvate (R00200, EC 2.7.1.40). Catalysed by pyruvate kinase: MARPU_13525.

[Reaction sequence 2]
Step 1: Oxaloacetate => Phosphoenolpyruvate. ATP + Oxaloacetate <=> ADP + Phosphoenolpyruvate + CO2 (R00341, EC 4.1.1.49). Catalysed by phosphoenolpyruvate carboxykinase (ATP): MARPU_14650.
Step 2: Phosphoenolpyruvate <=> 2-Phospho-D-glycerate. Reaction R00658 (eno), as in step 9 of reaction sequence 1.
Step 3: 2-Phospho-D-glycerate <=> 3-Phospho-D-glycerate. Reaction R01518 (MARPU_11665), as in step 8 of reaction sequence 1.
Step 4: 3-Phospho-D-glycerate <=> 3-Phospho-D-glyceroyl phosphate. Reaction R01512 (MARPU_13530), as in step 7 of reaction sequence 1.
Step 5: 3-Phospho-D-glyceroyl phosphate <=> D-Glyceraldehyde 3-phosphate. Reaction R01061 (MARPU_13535), as in step 6 of reaction sequence 1.
Step 6: D-Glyceraldehyde 3-phosphate <=> Glycerone phosphate. Reaction R01015 (MARPU_04350), as in step 5 of reaction sequence 1.
Step 7: Glycerone phosphate + D-Glyceraldehyde 3-phosphate <=> D-Fructose 1,6-bisphosphate. Reaction R01068 (MARPU_13520), as in step 4 of reaction sequence 1.
Step 8: D-Fructose 1,6-bisphosphate => D-Fructose 6-phosphate. D-Fructose 1,6-bisphosphate + H2O <=> D-Fructose 6-phosphate + Orthophosphate (R00762, EC 3.1.3.11). Catalysed by fructose-1,6-bisphosphatase I: MARPU_02205.

[Reaction sequence 3]
Step 1: Pyruvate + Thiamin diphosphate => 2-(alpha-Hydroxyethyl)thiamine diphosphate. Pyruvate + Thiamin diphosphate <=> 2-(alpha-Hydroxyethyl)thiamine diphosphate + CO2 (R00014, EC 1.2.4.1). Catalysed by pyruvate dehydrogenase E1 component: aceE (MARPU_06555).
Step 2: 2-(alpha-Hydroxyethyl)thiamine diphosphate + Enzyme N6-(lipoyl)lysine <=> [Dihydrolipoyllysine-residue acetyltransferase] S-acetyldihydrolipoyllysine + Thiamin diphosphate (R03270, EC 1.2.4.1). Catalysed by pyruvate dehydrogenase E1 component: aceE.
Step 3: [Dihydrolipoyllysine-residue acetyltransferase] S-acetyldihydrolipoyllysine <=> Acetyl-CoA + Enzyme N6-(dihydrolipoyl)lysine. Acetyl-CoA + Enzyme N6-(dihydrolipoyl)lysine <=> CoA + [Dihydrolipoyllysine-residue acetyltransferase] S-acetyldihydrolipoyllysine (R02569, EC 2.3.1.12). Catalysed by pyruvate dehydrogenase E2 component (dihydrolipoyllysine-residue acetyltransferase): MARPU_06550.
Alternative to steps 1-3: Pyruvate => Acetyl-CoA. Pyruvate + CoA + NAD+ <=> Acetyl-CoA + CO2 + NADH + H+ (R00209, EC 1.2.1.104). Catalysed by pyruvate dehydrogenase E1 component: aceE; dihydrolipoyl dehydrogenase: MARPU_06545; pyruvate dehydrogenase E2 component (dihydrolipoyllysine-residue acetyltransferase): MARPU_06550. Alternatively: 2 Reduced ferredoxin + Acetyl-CoA + CO2 + 2 H+ <=> 2 Oxidized ferredoxin + Pyruvate + CoA (R01196, EC 1.2.7.1, 1.2.7.11). Catalysed by 2-oxoglutarate/2-oxoacid ferredoxin oxidoreductase subunit alpha: MARPU_13675; 2-oxoglutarate/2-oxoacid ferredoxin oxidoreductase subunit beta: MARPU_13670; pyruvate-ferredoxin/flavodoxin oxidoreductase: MARPU_05490, MARPU_10735. Alternatively: Pyruvate + CoA + Oxidized flavodoxin <=> Acetyl-CoA + CO2 + Reduced flavodoxin (R10866, EC 1.2.8.1). Catalysed by pyruvate-ferredoxin/flavodoxin oxidoreductase: MARPU_05490, MARPU_10735.
Step 4: Enzyme N6-(dihydrolipoyl)lysine <=> Enzyme N6-(lipoyl)lysine. Enzyme N6-(dihydrolipoyl)lysine + NAD+ <=> Enzyme N6-(lipoyl)lysine + NADH + H+ (R07618, EC 1.8.1.4). Catalysed by dihydrolipoyl dehydrogenase: MARPU_06545.

[Further reactions]
beta-D-Glucose => beta-D-Glucose 6-phosphate. ATP + beta-D-Glucose <=> ADP + beta-D-Glucose 6-phosphate (R01600, EC 2.7.1.2). Catalysed by glucokinase: MARPU_02430.
alpha-D-Glucose 6-phosphate <=> beta-D-Glucose 6-phosphate (R02739, EC 5.1.3.15, 5.3.1.9). Catalysed by glucose-6-phosphate 1-epimerase: MARPU_01135; glucose-6-phosphate isomerase: MARPU_15070.
alpha-D-Glucose 6-phosphate <=> beta-D-Fructose 6-phosphate (R02740, EC 5.3.1.9). Catalysed by glucose-6-phosphate isomerase: MARPU_15070.
D-Fructose 6-phosphate <=> D-Fructose 1,6-bisphosphate. Diphosphate + D-Fructose 6-phosphate <=> Orthophosphate + D-Fructose 1,6-bisphosphate (R00764, EC 2.7.1.90). Catalysed by ATP-dependent phosphofructokinase / diphosphate-dependent phosphofructokinase: MARPU_01895.
Pyruvate <=> Phosphoenolpyruvate. ATP + Pyruvate + H2O <=> AMP + Phosphoenolpyruvate + Orthophosphate (R00199, EC 2.7.9.2). Catalysed by pyruvate, water dikinase: MARPU_06535.
Pyruvate <=> Phosphoenolpyruvate. ATP + Pyruvate + Orthophosphate <=> AMP + Phosphoenolpyruvate + Diphosphate (R00206, EC 2.7.9.1). Catalysed by pyruvate, orthophosphate dikinase: MARPU_10435.
Acetate => Acetyl-CoA. ATP + Acetate + CoA <=> AMP + Diphosphate + Acetyl-CoA (R00235, EC 6.2.1.1). Catalysed by acetyl-CoA synthetase: MARPU_14615.
Acetaldehyde <=> Acetate. Acetaldehyde + NADP+ + H2O <=> Acetate + NADPH + H+ (R00711, EC 1.2.1.-). Catalysed by aldehyde dehydrogenase: MARPU_13640.
(S)-Lactate <=> Pyruvate. (S)-Lactate + NAD+ <=> Pyruvate + NADH + H+ (R00703, EC 1.1.1.27). Catalysed by L-lactate dehydrogenase: MARPU_09305.
D-Glucose 1-phosphate <=> alpha-D-Glucose 6-phosphate (R00959, EC 5.4.2.2). Catalysed by phosphoglucomutase: MARPU_03330.

[Compounds on the reference map, across all species]
Pyruvate; Acetyl-CoA; D-Glucose; Acetate; Oxaloacetate; Thiamin diphosphate; Phosphoenolpyruvate; Acetaldehyde; D-Fructose 6-phosphate; D-Glucose 1-phosphate; Glycerone phosphate; D-Glyceraldehyde 3-phosphate; (S)-Lactate; 3-Phospho-D-glycerate; beta-D-Glucose; 3-Phospho-D-glyceroyl phosphate; alpha-D-Glucose; D-Fructose 1,6-bisphosphate; Ethanol; 2-Phospho-D-glycerate; alpha-D-Glucose 6-phosphate; 2,3-Bisphospho-D-glycerate; beta-D-Glucose 6-phosphate; Salicin; 2-(alpha-Hydroxyethyl)thiamine diphosphate; Arbutin; Arbutin 6-phosphate; Salicin 6-phosphate; Enzyme N6-(lipoyl)lysine; Enzyme N6-(dihydrolipoyl)lysine; [Dihydrolipoyllysine-residue acetyltransferase] S-acetyldihydrolipoyllysine

The pathway described above: Glycolysis / Gluconeogenesis - Marichromatium purpuratum
KEGG pathway mpur00010
Class: Metabolism > Carbohydrate metabolism

Glycolysis is the process of converting glucose into pyruvate and generating small amounts of ATP (energy) and NADH (reducing power). It is a central pathway that produces important precursor metabolites: six-carbon compounds of glucose-6P and fructose-6P and three-carbon compounds of glycerone-P, glyceraldehyde-3P, glycerate-3P, phosphoenolpyruvate, and pyruvate. Acetyl-CoA, another important precursor metabolite, is produced by oxidative decarboxylation of pyruvate. When the enzyme genes of this pathway are examined in completely sequenced genomes, the reaction steps of three-carbon compounds from glycerone-P to pyruvate form a conserved core module, which is found in almost all organisms and which sometimes contains operon structures in bacterial genomes. Gluconeogenesis is a synthesis pathway of glucose from noncarbohydrate precursors. It is essentially a reversal of glycolysis with minor variations of alternative paths.

[Modules complete in this genome]
Glycolysis, core module involving three-carbon compounds (M00002)
Gluconeogenesis, oxaloacetate => fructose-6P (M00003)
Glycolysis (Embden-Meyerhof pathway), glucose => pyruvate (M00001)
Pyruvate oxidation, pyruvate => acetyl-CoA (M00307)

[Related pathways]
Citrate cycle (TCA cycle); Pentose phosphate pathway; Starch and sucrose metabolism; Pyruvate metabolism; Propanoate metabolism; Carbon fixation by Calvin cycle
